A KEGG organism pathway
Organism: Candidatus Planktophila lacus (Prokaryotes > Bacteria > Actinomycetota > Planktophila)
Projected from a reference pathway through KEGG orthologs, so not all of it need apply to this organism.

[Genes]
A1s21148_07380: N-acetylmuramoyl-L-alanine amidase [K01448; EC 3.5.1.28]
A1s21148_00050: peptidyl-prolyl cis-trans isomerase A (cyclophilin A) [K03767; EC 5.2.1.8]

This pathway is Cationic antimicrobial peptide (CAMP) resistance - Candidatus Planktophila lacus.
KEGG pathway plan01503
Class: Human Diseases > Drug resistance: antimicrobial

Cationic antimicrobial peptides (CAMPs) play an important role in host defense against microbial infection and are key components of the innate immune response. These are found among all classes of life ranging from prokaryotes to humans. In addition to the natural peptides, thousands of synthetic variants have been produced. CAMPs weaken the integrity of the bacterial inner and outer membranes and subsequently kill bacterial cells. On the other hand, bacteria have developed a number of mechanisms against CAMPs. These resistance mechanisms include decreased affinity to CAMPs by substitution of anionic cell surface constituents with cationic molecules; biosynthesis and crosslinking of cell envelope components; external trapping mechanisms that bind or neutralize the CAMPs by direct secretion of proteins, or the release of CAMPs binding molecules from the host cell surface; membrane efflux pumps; and production of peptidases.
